Organism: Corynebacterium imitans. Proteins placed by automatic annotation (unreviewed entries).

Member: tRNA (guanine(46)-N(7))-methyltransferase (EC 2.1.1.33). Genes: trmB (CIMIT_10910, A0A076NIN3)
  guanosine(46) in tRNA + S-adenosyl-L-methionine = N(7)-methylguanosine(46) in tRNA + S-adenosyl-L-homocysteine [RHEA:42708]

Pathway: N(7)-methylguanine-tRNA biosynthesis (trna modification) in Corynebacterium imitans.
